RNA biosynthesis > DNA-dependent RNA polymerase complexes > RNA polymerase IV complex > subunit NRPD9
Spirodela polyrhiza, MapMan bin assignment (MapMan store resource 545)

Identifier: 15.1.4.7
Parent bin: RNA biosynthesis > DNA-dependent RNA polymerase complexes > RNA polymerase IV complex

Genes assigned to this bin (1):
- spipo2g0057100
